# Photosynthesis > calvin cycle > phosphoribulokinase

Organism: Vaccinium macrocarpon
Source: MapMan bin assignment (PLAZA 5.0)

Genes assigned to this bin (1):
- vmacro22044

Identifier: 1.2.11
Parent bin: Photosynthesis > calvin cycle
